Other glycan degradation - Streptomyces liliifuscus
KEGG pathway slf00511
Organism: Streptomyces liliifuscus (Prokaryotes > Bacteria > Actinomycetota > Streptomyces)
The steps and any description are KEGG's general ones. This genome's genes are matched to them by orthology.
Class: Metabolism > Glycan biosynthesis and metabolism

Genes
* JEQ17_01490: exo-alpha-sialidase [K01186; EC 3.2.1.18]
* JEQ17_10105: exo-alpha-sialidase [K01186; EC 3.2.1.18]
* JEQ17_31240: exo-alpha-sialidase [K01186; EC 3.2.1.18]
* JEQ17_33145: exo-alpha-sialidase [K01186; EC 3.2.1.18]
* JEQ17_02655: DUF4981 domain-containing protein [K01190; EC 3.2.1.23]
* JEQ17_06610: DUF4982 domain-containing protein [K01190; EC 3.2.1.23]
* JEQ17_09295: DUF4981 domain-containing protein [K01190; EC 3.2.1.23]
* JEQ17_10705: DUF4981 domain-containing protein [K01190; EC 3.2.1.23]
* JEQ17_11570: DUF4981 domain-containing protein [K01190; EC 3.2.1.23]
* JEQ17_07665: family 20 glycosylhydrolase [K12373; EC 3.2.1.52]
* JEQ17_12485: beta-N-acetylhexosaminidase [K12373; EC 3.2.1.52]
* JEQ17_18330: family 20 glycosylhydrolase [K12373; EC 3.2.1.52]
* JEQ17_28875: beta-N-acetylhexosaminidase [K12373; EC 3.2.1.52]
* JEQ17_29645: beta-N-acetylhexosaminidase [K12373; EC 3.2.1.52]
* JEQ17_07625: alpha-mannosidase [K01191; EC 3.2.1.24]
* JEQ17_09260: alpha-mannosidase [K01191; EC 3.2.1.24]
* JEQ17_12635: glycoside hydrolase family 2 protein [K01192; EC 3.2.1.25]
* JEQ17_43170: alpha-L-fucosidase [K01206; EC 3.2.1.51]
* JEQ17_00875: alpha-L-fucosidase [K01206; EC 3.2.1.51]
* JEQ17_02270: alpha-L-fucosidase [K01206; EC 3.2.1.51]
* JEQ17_07660: alpha-L-fucosidase [K01206; EC 3.2.1.51]
* JEQ17_43860: glycoside hydrolase N-terminal domain-containing protein [K15923; EC 3.2.1.51]
* JEQ17_14830: ricin-type beta-trefoil lectin domain protein [K01201; EC 3.2.1.45]
